LPS lipid A biosynthesis in Nostoc piscinale CENA21

Class: Bacterial outer membrane biogenesis. Proteins placed by automatic annotation (unreviewed entries).

Member: glucosamine-1-phosphate N-acetyltransferase (EC 2.3.1.157); UDP-N-acetylglucosamine diphosphorylase (EC 2.7.7.23). Genes: glmU (ACX27_18850, A0A0M3V5S6)
  alpha-D-glucosamine 1-phosphate + acetyl-CoA = N-acetyl-alpha-D-glucosamine 1-phosphate + CoA + H(+) [RHEA:13725]
  N-acetyl-alpha-D-glucosamine 1-phosphate + UTP + H(+) = UDP-N-acetyl-alpha-D-glucosamine + diphosphate [RHEA:13509]
Member: UDP-3-O-(3-hydroxymyristoyl)glucosamine N-acyltransferase (EC 2.3.1.191). Genes: lpxD (ACX27_06855, A0A0M4T0R3)
  a UDP-3-O-[(3R)-3-hydroxyacyl]-alpha-D-glucosamine + a (3R)-hydroxyacyl-[ACP] = a UDP-2-N,3-O-bis[(3R)-3-hydroxyacyl]-alpha-D-glucosamine + holo-[ACP] + H(+) [RHEA:53836]
